Organism: Zea mays M162W
Source: MaizeGDB_E2P2_M162W E2P2 pathway table (computationally predicted pathway/genome database)

Reactions in order:
1. a homogalacturonan + UDP-α-D-xylose => a xylogalacturonan + UDP + H+ (EC 2.4.2.41)
   enzyme: xylogalacturonan beta-1,3-xylosyltransferase, encoded by Zm00033ab000820, Zm00033ab016510, Zm00033ab016860, Zm00033ab039910, Zm00033ab042710, Zm00033ab043580, Zm00033ab088960, Zm00033ab150570, Zm00033ab150620, Zm00033ab150670, Zm00033ab151230, Zm00033ab155870, Zm00033ab158670, Zm00033ab165280, Zm00033ab168350, Zm00033ab173370, Zm00033ab197670, Zm00033ab203820, Zm00033ab218900, Zm00033ab248450, Zm00033ab261430, Zm00033ab293990, Zm00033ab312570, Zm00033ab312580, Zm00033ab320100, Zm00033ab344280, Zm00033ab354430, Zm00033ab363050, Zm00033ab385480, Zm00033ab385500, Zm00033ab396860, Zm00033ab418120, Zm00033ab427430, Zm00033ab428730, Zm00033ab458650

Genes (35): Zm00033ab000820, Zm00033ab016510, Zm00033ab016860, Zm00033ab039910, Zm00033ab042710, Zm00033ab043580, Zm00033ab088960, Zm00033ab150570, Zm00033ab150620, Zm00033ab150670, Zm00033ab151230, Zm00033ab155870, Zm00033ab158670, Zm00033ab165280, Zm00033ab168350, Zm00033ab173370, Zm00033ab197670, Zm00033ab203820, Zm00033ab218900, Zm00033ab248450, Zm00033ab261430, Zm00033ab293990, Zm00033ab312570, Zm00033ab312580, Zm00033ab320100, Zm00033ab344280, Zm00033ab354430, Zm00033ab363050, Zm00033ab385480, Zm00033ab385500, Zm00033ab396860, Zm00033ab418120, Zm00033ab427430, Zm00033ab428730, Zm00033ab458650

The pathway described above is: xylogalacturonan biosynthesis

Identifier: PWY-5980
Pathway class: Primary Cell Wall; Polysaccharide Biosynthesis
Evidence in the reference record: computational

Summary (from the reference record of this pathway):
Pectin is one of the major components of the primary cell wall of plants composed of four structurally distinct poly saccharides namely homogalacturonan (HG), rhamnogalcturonan I (RG-I), rhamnogalacturonan II (RG-II) and Xylogalacturonan (XGA). Although all the four components appear to be present in all cells but their relative abundance and structural details differ between cell types and species [PMID 17827695]. Golgi vesicles are the site of pectin biosynthesis and its structural complexity indicates that a large number of enzymes must be involved in the process. Glycosyltransferases (GT) and decorating enzymes such as methyltransferases, acetyltransferases and feruloyltransferases are involved in the biosynthetic process. Evidence indicate a role for pectin in plant growth, development, morphogenesis, defense, cell adhesion, wall structure, signaling, cell expansion, wall porosity, binding of ions, growth factors and enzymes, pollen tube growth, seed hydration, leaf abscission, and fruit development [PMID 15377216][PMID 11554482]. Pectin is also used in the food and cosmetic industries. Pectin has been shown to have several positive effects on human health [PMID 17513886]. Xylogalacturonan Xylogalacturonan (XGA) is a substituted homogalacturonan (HG). In XGA, the α-1,4-linked galacturonic acid backbone is substituted at O-3 with a β linked xylose. Occasionally the xylose is further substituted at O-4 with an additional β linked xylose. The HG backbone is partially methylesterified at the C-6 carboxyl, may be O-acetylated at O-2 or O-3. Although XGA has been reported to be abundant in reproductive tissues of many plants recently also been shown to be present in vegetative tissues of Arabidopsis [PMID 17336350].
